UMP biosynthesis via salvage pathway in Colletotrichum simmondsii

Class: Pyrimidine metabolism. Proteins placed by automatic annotation (unreviewed entries).

Sub-pathway: UMP from uridine
Step 1 of 1: uridine/cytidine kinase (EC 2.7.1.48). Genes: CSIM01_10705 (A0A135SM65)
  cytidine + ATP = CMP + ADP + H(+) [RHEA:24674]
  uridine + ATP = UMP + ADP + H(+) [RHEA:16825]
